One subsystem of EMBL GEMs Borrelia hermsii HS1, a genome-scale metabolic model of Borrelia hermsii HS1: 28 reactions and 2 genes.
The model file names no subsystems; reactions are grouped by the subsystem or pathway that their identifiers have in BiGG, VMH, KEGG or MetaCyc, so a group may be only a fragment of its pathway.

- 2 Acetyl-CoA ⇌ Acetoacetyl-CoA + CoA in the cytosol. Acetyl-CoA C-acetyltransferase (EC 2.3.1.9), encoded by WP_012421887.1.
- Acetyl-CoA + Butanoyl-CoA ⇌ 3-Oxohexanoyl-CoA + CoA in the cytosol. Acetyl-CoA C-acyltransferase (butanoyl-CoA) (r) (EC 2.3.1.9), encoded by WP_012421887.1.
- Acetyl-CoA + ATP + Bicarbonate → ADP + H+ + Malonyl-CoA + Phosphate in the cytosol. Acetyl-CoA carboxylase (EC 6.4.1.2), no gene assigned.
- Acyl carrier protein + Malonyl-CoA ⇌ CoA + Malonyl-[acyl-carrier protein] in the cytosol. Malonyl-CoA-ACP transacylase (EC 2.3.1.86), no gene assigned.
- Butanoyl-CoA + FAD ⇌ Crotonoyl-CoA + FADH2 in the cytosol. Acyl-CoA dehydrogenase (butanoyl-CoA) (EC 1.3.99.3), no gene assigned.
- (S)-3-Hydroxybutanoyl-CoA ⇌ Crotonoyl-CoA + H2O in the cytosol. 3-hydroxyacyl-CoA dehydratase (3-hydroxybutanoyl-CoA) (EC 4.2.1.55), no gene assigned.
- FAD + Hexanoyl-CoA (n-C6:0CoA) ⇌ FADH2 + Trans-Hex-2-enoyl-CoA in the cytosol. Acyl-CoA dehydrogenase (hexanoyl-CoA) (EC 1.3.99.3), no gene assigned.
- (S)-3-Hydroxyhexanoyl-CoA ⇌ H2O + Trans-Hex-2-enoyl-CoA in the cytosol. 3-hydroxyacyl-CoA dehydratase (3-hydroxyhexanoyl-CoA) (EC 4.2.1.74), no gene assigned.
- FAD + Tetradecanoyl-CoA (n-C14:0CoA) ⇌ FADH2 + Trans-Tetradec-2-enoyl-CoA in the cytosol. Acyl-CoA dehydrogenase (tetradecanoyl-CoA) (EC 1.3.99.3), no gene assigned.
- Tetradecenoyl-CoA (n-C14:1CoA) ⇌ Trans-Tetradec-2-enoyl-CoA in the cytosol. 3-cis-2-trans-enoyl-CoA isomerase (EC 5.3.3.8), encoded by K9R62_RS08645 [WP_043924481_1].
- FAD + Palmitoyl-CoA (n-C16:0CoA) ⇌ FADH2 + Trans-Hexadec-2-enoyl-CoA in the cytosol. Acyl-CoA dehydrogenase (hexadecanoyl-CoA) (EC 1.3.99.3), no gene assigned.
- Hexadecenoyl-CoA (n-C16:1CoA) ⇌ Trans-Hexadec-2-enoyl-CoA in the cytosol. 3-cis-2-trans-enoyl-CoA isomerase (EC 5.3.3.8), encoded by K9R62_RS08645 [WP_043924481_1].
- FAD + Stearoyl-CoA (n-C18:0CoA) ⇌ FADH2 + Trans-Octadec-2-enoyl-CoA in the cytosol. Acyl-CoA dehydrogenase (octadecanoyl-CoA), no gene assigned.
- Octadecenoyl-CoA (n-C18:1CoA) ⇌ Trans-Octadec-2-enoyl-CoA in the cytosol. 3-cis-2-trans-enoyl-CoA isomerase (EC 5.3.3.8), encoded by K9R62_RS08645 [WP_043924481_1].
- (S)-3-Hydroxybutanoyl-CoA + NAD+ → Acetoacetyl-CoA + H+ + NADH in the cytosol. 3-hydroxyacyl-CoA dehydrogenase (acetoacetyl-CoA) (EC 1.1.1.35), encoded by K9R62_RS08645 [WP_043924481_1].
- (S)-3-Hydroxyhexanoyl-CoA + NAD+ → 3-Oxohexanoyl-CoA + H+ + NADH in the cytosol. 3-hydroxyacyl-CoA dehydrogenase (3-oxohexanoyl-CoA) (EC 1.1.1.35), encoded by K9R62_RS08645 [WP_043924481_1].
- 3-Oxooctanoyl-CoA + H+ + NADH ⇌ (S)-3-Hydroxyoctanoyl-CoA + NAD+ in the cytosol. 3-hydroxyacyl-CoA dehydrogenase (3-oxooctanoyl-CoA) (EC 1.1.1.35), no gene assigned.
- (S)-3-Hydroxyoctanoyl-CoA + NAD+ → 3-Oxooctanoyl-CoA + H+ + NADH in the cytosol. 3-hydroxyacyl-CoA dehydrogenase (3-oxooctanoyl-CoA) (EC 1.1.1.35), encoded by K9R62_RS08645 [WP_043924481_1].
- 3-Oxodecanoyl-CoA + H+ + NADH ⇌ (S)-3-Hydroxydecanoyl-CoA + NAD+ in the cytosol. 3-hydroxyacyl-CoA dehydrogenase (3-oxodecanoyl-CoA) (EC 1.1.1.35), no gene assigned.
- (S)-3-Hydroxydecanoyl-CoA + NAD+ → 3-Oxodecanoyl-CoA + H+ + NADH in the cytosol. 3-hydroxyacyl-CoA dehydrogenase (3-oxodecanoyl-CoA) (EC 1.1.1.35), encoded by K9R62_RS08645 [WP_043924481_1].
- 3-Oxododecanoyl-CoA + H+ + NADH ⇌ (S)-3-Hydroxydodecanoyl-CoA + NAD+ in the cytosol. 3-hydroxyacyl-CoA dehydrogenase (3-oxododecanoyl-CoA) (EC 1.1.1.35), no gene assigned.
- (S)-3-Hydroxydodecanoyl-CoA + NAD+ → 3-Oxododecanoyl-CoA + H+ + NADH in the cytosol. 3-hydroxyacyl-CoA dehydrogenase (3-oxododecanoyl-CoA) (EC 1.1.1.35), encoded by K9R62_RS08645 [WP_043924481_1].
- 3-Oxotetradecanoyl-CoA + H+ + NADH ⇌ (S)-3-Hydroxytetradecanoyl-CoA + NAD+ in the cytosol. 3-hydroxyacyl-CoA dehydrogenase (3-oxotetradecanoyl-CoA) (EC 1.1.1.35), no gene assigned.
- (S)-3-Hydroxytetradecanoyl-CoA + NAD+ → 3-Oxotetradecanoyl-CoA + H+ + NADH in the cytosol. 3-hydroxyacyl-CoA dehydrogenase (3-oxotetradecanoyl-CoA) (EC 1.1.1.35), encoded by K9R62_RS08645 [WP_043924481_1].
- 3-Oxohexadecanoyl-CoA + H+ + NADH ⇌ (S)-3-Hydroxyhexadecanoyl-CoA + NAD+ in the cytosol. 3-hydroxyacyl-CoA dehydrogenase (3-oxohexadecanoyl-CoA) (EC 1.1.1.35), no gene assigned.
- (S)-3-Hydroxyhexadecanoyl-CoA + NAD+ → 3-Oxohexadecanoyl-CoA + H+ + NADH in the cytosol. 3-hydroxyacyl-CoA dehydrogenase (3-oxohexadecanoyl-CoA) (EC 1.1.1.35), encoded by K9R62_RS08645 [WP_043924481_1].
- 3-Oxooctadecanoyl-CoA + H+ + NADH ⇌ (S)-3-Hydroxyoctadecanoyl-CoA + NAD+ in the cytosol. 3-hydroxyacyl-CoA dehydrogenase (3-oxooctadecanoyl-CoA), peroxisomal (EC 1.1.1.35), no gene assigned.
- (S)-3-Hydroxyoctadecanoyl-CoA + NAD+ → 3-Oxooctadecanoyl-CoA + H+ + NADH in the cytosol. 3-hydroxyacyl-CoA dehydrogenase (3-oxooctadecanoyl-CoA) (EC 1.1.1.35), encoded by K9R62_RS08645 [WP_043924481_1].

Genes: WP_012421887.1, K9R62_RS08645

Subsystem: Membrane Lipid Metabolism